L-leucine biosynthesis in Mesonia phycicola

Class: Amino-acid biosynthesis. Proteins placed by automatic annotation (unreviewed entries).

Sub-pathway: L-leucine from 3-methyl-2-oxobutanoate
Step 2 of 4: 3-isopropylmalate dehydratase (EC 4.2.1.33). Genes: leuD (SAMN04488096_101446, A0A1M6AU55), leuC (SAMN04488096_101445, A0A1M6AUI1)
  (2R,3S)-3-isopropylmalate = (2S)-2-isopropylmalate [RHEA:32287]
Step 3 of 4: 3-isopropylmalate dehydrogenase (EC 1.1.1.85). Genes: leuB (SAMN04488096_101448, A0A1M6AU78)
  (2R,3S)-3-isopropylmalate + NAD(+) = 4-methyl-2-oxopentanoate + CO2 + NADH [RHEA:32271]
Step 4 of 4: branched-chain-amino-acid transaminase (EC 2.6.1.42). Genes: SAMN04488096_101403 (A0A1M6ARV4)
  L-isoleucine + 2-oxoglutarate = (S)-3-methyl-2-oxopentanoate + L-glutamate [RHEA:24801]
  L-valine + 2-oxoglutarate = 3-methyl-2-oxobutanoate + L-glutamate [RHEA:24813]
  L-leucine + 2-oxoglutarate = 4-methyl-2-oxopentanoate + L-glutamate [RHEA:18321]
